# Photosynthesis > photophosphorylation > photosystem I > LHC-I complex

Organism: Solanum tuberosum
Source: MapMan bin assignment (Mercator4 v7, UniTato)

Photosynthesis > photophosphorylation > photosystem I > LHC-I complex > component *(LHCa1) (2):
- Soltu.DM.05G026750
- Soltu.DM.05G026770

Photosynthesis > photophosphorylation > photosystem I > LHC-I complex > component *(LHCa2) (1):
- Soltu.DM.10G001380

Photosynthesis > photophosphorylation > photosystem I > LHC-I complex > component *(LHCa3) (2):
- Soltu.DM.10G003340
- Soltu.DM.12G028930

Photosynthesis > photophosphorylation > photosystem I > LHC-I complex > component *(LHCa4) (2):
Soltu.DM.03G030020, Soltu.DM.06G025820

Identifier: 1.1.4.1
Parent bin: Photosynthesis > photophosphorylation > photosystem I
Child terms with annotated genes: Photosynthesis > photophosphorylation > photosystem I > LHC-I complex > component *(LHCa1) (2); Photosynthesis > photophosphorylation > photosystem I > LHC-I complex > component *(LHCa2) (1); Photosynthesis > photophosphorylation > photosystem I > LHC-I complex > component *(LHCa3) (2); Photosynthesis > photophosphorylation > photosystem I > LHC-I complex > component *(LHCa4) (2)
